One subsystem of EMBL GEMs Hymenobacter norwichensis DSM 15439, a genome-scale metabolic model of Hymenobacter norwichensis DSM 15439: 7 reactions and 5 genes.
The model file names no subsystems; reactions are grouped by the subsystem or pathway that their identifiers have in BiGG, VMH, KEGG or MetaCyc, so a group may be only a fragment of its pathway.

1. Glycolaldehyde dehydrogenase, EC 1.2.1.21
   Glycolaldehyde + H2O + NAD+ -> Glycolate + 2 H+ + NADH  (cytosol)
   Genes: WP_022821784.1

2. 2-amino-4-hydroxy-6-hydroxymethyldihydropteridine diphosphokinase
   ATP + 2 Amino 4 hydroxy 6 hydroxymethyl 7 8 dihydropteridine -> AMP + H+ + 2 Amino 4 hydroxy 6 hydroxymethyl 7 8 dihydropteridine diphosphate  (cytosol)

3. Dihydropteroate synthase, EC 2.5.1.15
   4-Aminobenzoate + 2 Amino 4 hydroxy 6 hydroxymethyl 7 8 dihydropteridine diphosphate -> Dihydropteroate + Diphosphate  (cytosol)
   Genes: WP_022825106.1

4. Methylenetetrahydrofolate dehydrogenase (NADP), EC 1.5.1.5
   5,10-Methylenetetrahydrofolate + NADP+ <-> 5,10-Methenyltetrahydrofolate + NADPH  (cytosol)
   Genes: WP_022823036.1

5. Methenyltetrahydrofolate cyclohydrolase, EC 3.5.4.9
   H2O + 5,10-Methenyltetrahydrofolate <-> 10-Formyltetrahydrofolate + H+  (cytosol)
   Genes: WP_022823036.1

6. Tetrahydrofolate aminomethyltransferase, EC 2.1.2.10
   H2O + 5,10-Methenyltetrahydrofolate -> 5-Formyltetrahydrofolate + H+  (cytosol)
   Genes: WP_026880455.1

7. Aminomethyltransferase, EC 2.1.2.10
   5-Formyltetrahydrofolate + H+ -> H2O + 5,10-Methenyltetrahydrofolate  (cytosol)
   Genes: WP_022825076.1

Genes: WP_022825106.1, WP_022825076.1, WP_022821784.1, WP_022823036.1, WP_026880455.1

Subsystem: Folate Metabolism